L-serine biosynthesis in Stanieria cyanosphaera PCC 7437

Class: Amino-acid biosynthesis. Proteins placed by automatic annotation (unreviewed entries).

Sub-pathway: L-serine from 3-phospho-D-glycerate
Step 1 of 3: phosphoglycerate dehydrogenase (EC 1.1.1.95); 2-oxoglutarate reductase (EC 1.1.1.399). Genes: Sta7437_3456 (K9XZ65)
  (2R)-3-phosphoglycerate + NAD(+) = 3-phosphooxypyruvate + NADH + H(+) [RHEA:12641]
  (R)-2-hydroxyglutarate + NAD(+) = 2-oxoglutarate + NADH + H(+) [RHEA:49612]
Step 2 of 3: phosphoserine transaminase (EC 2.6.1.52). Genes: Sta7437_1171 (K9XSU3)
  O-phospho-L-serine + 2-oxoglutarate = 3-phosphooxypyruvate + L-glutamate [RHEA:14329]
